Selenocysteinyl-tRNA(Sec) biosynthesis in Propionispira arboris

Class: Aminoacyl-tRNA biosynthesis. Proteins placed by automatic annotation (unreviewed entries).

Sub-pathway: L-seryl-tRNA(Sec) from L-serine and tRNA(Sec)
Step 1 of 1: serine--tRNA ligase (EC 6.1.1.11). Genes: serS (SAMN05660742_10114, A0A1H6TNG8)
  tRNA(Ser) + L-serine + ATP = L-seryl-tRNA(Ser) + AMP + diphosphate + H(+) [RHEA:12292]
  tRNA(Sec) + L-serine + ATP = L-seryl-tRNA(Sec) + AMP + diphosphate + H(+) [RHEA:42580]
